Organism: Cellulophaga algicola DSM 14237, genome GCF_000186265.1 (Bacteroidota); 17 of 23 orthologous groups of one pathway present.

- AroGA, 3-deoxy-D-arabino-heptulosonate 7-phosphate (DAHP) synthase (COG2876; EC 2.5.1.54): CELAL_RS10850 (WP_013550954.1, 360 aa)
- AroB, 3-dehydroquinate synthetase (COG0337; EC 4.2.3.4): CELAL_RS20735 (WP_041558411.1, 353 aa)
- AroQ, 3-dehydroquinate dehydratase (COG0757; EC 4.2.1.10): CELAL_RS14330 (WP_013551613.1, 137 aa)
- AroE, Shikimate 5-dehydrogenase (COG0169; EC 1.1.1.25): CELAL_RS13615 (WP_013551481.1, 249 aa)
- AroK, Shikimate kinase (COG0703; EC 2.7.1.71): CELAL_RS12615 (WP_013551295.1, 171 aa)
- AroA, 5-enolpyruvylshikimate-3-phosphate synthase (COG0128; EC 2.5.1.19): CELAL_RS10875 (WP_013550959.1, 409 aa)
- AroC, Chorismate synthase (COG0082; EC 4.2.3.5): CELAL_RS18960 (WP_013552507.1, 354 aa)
- PheA, Chorismate mutase (COG1605; EC 5.4.99.5): CELAL_RS10850 (WP_013550954.1, 360 aa)
- PheA2, Prephenate dehydratase (COG0077; EC 4.2.1.51): CELAL_RS10835 (WP_013550951.1, 275 aa)
- TyrA, Prephenate dehydrogenase (COG0287; EC 1.3.1.12): CELAL_RS10845 (WP_013550953.1, 286 aa)
- TrpE, Anthranilate/para-aminobenzoate synthases component I (COG0147): CELAL_RS11685 (WP_013551120.1, 465 aa), CELAL_RS18120 (WP_013552343.1, 434 aa)
- PabA, Anthranilate/para-aminobenzoate synthase component II (glutamine amidotransferase) (COG0512): CELAL_RS11680 (WP_013551119.1, 188 aa)
- TrpD, Anthranilate phosphoribosyltransferase glycosyltransferase domain (COG0547; EC 2.4.2.18): CELAL_RS11675 (WP_013551118.1, 331 aa)
- TrpF, Phosphoribosylanthranilate isomerase (COG0135; EC 5.3.1.24): CELAL_RS11665 (WP_041558119.1, 200 aa)
- TrpC, Indole-3-glycerol phosphate synthase (COG0134; EC 4.1.1.48): CELAL_RS11670 (WP_013551117.1, 262 aa)
- TrpA, Tryptophan synthase alpha chain (COG0159; EC 4.2.1.20): CELAL_RS11655 (WP_013551114.1, 254 aa)
- TrpB, Tryptophan synthase beta chain (COG0133; EC 4.2.1.20): CELAL_RS11660 (WP_013551115.1, 393 aa)
Not found in this genome: AroG1 (COG0722), AroG2 (COG3200), AroD (COG0710), AroK2 (COG1685), AroH (COG4401), TrpB2 (COG1350)

Pathway or system: Aromatic amino acid biosynthesis.
